ABC transporters - Fibrella sp. ES10-3-2-2
KEGG pathway fib02010
Organism: Fibrella sp. ES10-3-2-2 (Prokaryotes > Bacteria > Bacteroidota > Fibrella)
The steps and any description are KEGG's general ones. This genome's genes are matched to them by orthology.
Class: Environmental Information Processing > Membrane transport

Interactions and regulation (reference wiring, genes placed by orthology)
* Key: -> activation, -| inhibition, => induced expression, =| repressed expression, --- binding, -+- dissociation, ..> indirect effect, -/- lost interaction, ... state change.
* Nitrate/Nitrite/Cyanate is linked to the complex of A6C57_25460 [nrtC] + A6C57_25455 [nrtB] + A6C57_25450 [nrtA] (relation type not given)
* Lipopolysaccharide is linked to the complex of A6C57_14595 [wzt]/A6C57_18205 [wzt]/A6C57_22725 [wzt] + A6C57_14600 [wzm]/A6C57_18210 [wzm]/A6C57_22720 [wzm] (relation type not given)
* Molybdate is linked to A6C57_03335 [modF] (relation type not given)
* Lipoprotein is linked to the complex of A6C57_02500 [lolD]/A6C57_05090 [lolD] + A6C57_03305 [lolC_E_F]/A6C57_05095 [lolC_E_F]/A6C57_15065 [lolC_E_F] (relation type not given)
* Lipopolysaccharide is linked to the complex of A6C57_03170 [lptB] + A6C57_07980 [lptG] + A6C57_17405 [lptF] (relation type not given)
* Heme is linked to the complex of A6C57_25000 [ccmA] + A6C57_02230 [ccmB] + A6C57_02225 [ccmC] (relation type not given)
* Betaine/Choline/L-Proline is linked to the complex of A6C57_12330 [opuA] + A6C57_12325 [opuC] (relation type not given)
* Phospholipid is linked to the complex of A6C57_07840 [mlaF]/A6C57_09240 [mlaF] + A6C57_07835 [mlaE]/A6C57_09235 [mlaE] + A6C57_07845 [mlaD]/A6C57_11375 [mlaD] (relation type not given)

Genes
* A6C57_25450: nitrate ABC transporter [K15576]
* A6C57_25455: nitrate ABC transporter, permease protein [K15577]
* A6C57_25460: sulfate ABC transporter ATP-binding protein [K15578; EC 7.3.2.4]
* A6C57_03335: molybdenum ABC transporter ATP-binding protein [K05776]
* A6C57_12325: ABC transporter permease [K05845]
* A6C57_12330: glycine/betaine ABC transporter ATP-binding protein [K05847; EC 7.6.2.9]
* A6C57_07845: ABC transporter permease [K02067]
* A6C57_11375: mammalian cell entry protein [K02067]
* A6C57_07835: ABC transporter permease [K02066]
* A6C57_09235: ABC transporter permease [K02066]
* A6C57_07840: ABC transporter ATP-binding protein [K02065]
* A6C57_09240: ABC transporter ATP-binding protein [K02065]
* A6C57_14600: phosphate ABC transporter permease [K09690]
* A6C57_18210: ABC transporter [K09690]
* A6C57_22720: hypothetical protein [K09690]
* A6C57_14595: ABC transporter [K09691; EC 7.5.2.14]
* A6C57_18205: ABC transporter [K09691; EC 7.5.2.14]
* A6C57_22725: hypothetical protein [K09691; EC 7.5.2.14]
* A6C57_03305: ABC transporter permease [K09808]
* A6C57_05095: ABC transporter [K09808]
* A6C57_15065: hypothetical protein [K09808]
* A6C57_02500: lipoprotein ABC transporter ATP-binding protein [K09810; EC 7.6.2.-]
* A6C57_05090: ATP-binding protein [K09810; EC 7.6.2.-]
* A6C57_02225: ABC transporter permease [K02195]
* A6C57_02230: ABC transporter permease [K02194]
* A6C57_25000: ABC transporter ATP-binding protein [K02193; EC 7.6.2.5]
* A6C57_17405: permease [K07091]
* A6C57_07980: permease [K11720]
* A6C57_03170: ABC transporter ATP-binding protein [K06861; EC 7.5.2.5]
* A6C57_23870: cell division protein [K09811]
* A6C57_20915: phosphonate ABC transporter ATP-binding protein [K09812]
* A6C57_09225: antibiotic ABC transporter ATP-binding protein [K11085; EC 7.5.2.6]
* A6C57_17205: ABC transporter [K18889]
* A6C57_01575: antibiotic ABC transporter ATP-binding protein [K18890]
